Organism: Hirundo rustica rustica. Proteins placed by automatic annotation (unreviewed entries).

Sub-pathway: AMP from adenine
Step 1 of 1: adenine phosphoribosyltransferase (EC 2.4.2.7). Genes: DUI87_14355 (A0A3M0KQL6)
  AMP + diphosphate = 5-phospho-alpha-D-ribose 1-diphosphate + adenine [RHEA:16609]

Sub-pathway: AMP from adenosine
Step 1 of 1: adenosine kinase (EC 2.7.1.20). Genes: DUI87_11774 (A0A3M0KEQ6), DUI87_11773 (A0A3M0KGC4)
  adenosine + ATP = AMP + ADP + H(+) [RHEA:20824]

Pathway: AMP biosynthesis via salvage pathway (purine metabolism) in Hirundo rustica rustica.
